Adenosylcobalamin biosynthesis in Mycobacterium longobardum

Class: Cofactor biosynthesis. Proteins placed by automatic annotation (unreviewed entries).

Sub-pathway: cob(II)yrinate a,c-diamide from precorrin-2 (aerobic route)
Step 9 of 10: hydrogenobyrinic acid a,c-diamide synthase (glutamine-hydrolyzing) (EC 6.3.5.9). Genes: cobB (AWC16_00655, A0A1X1Y736)
  hydrogenobyrinate + 2 L-glutamine + 2 ATP + 2 H2O = hydrogenobyrinate a,c-diamide + 2 L-glutamate + 2 ADP + 2 phosphate + 2 H(+) [RHEA:12544]

Sub-pathway: adenosylcobalamin from cob(II)yrinate a,c-diamide
Step 2 of 7: corrinoid adenosyltransferase (EC 2.5.1.17). Genes: AWC16_00735 (A0A1X1Y6F0)
  2 cob(II)alamin + reduced [electron-transfer flavoprotein] + 2 ATP = 2 adenosylcob(III)alamin + 2 triphosphate + oxidized [electron-transfer flavoprotein] + 3 H(+) [RHEA:28671]
  2 cob(II)yrinate a,c diamide + reduced [electron-transfer flavoprotein] + 2 ATP = 2 adenosylcob(III)yrinate a,c-diamide + 2 triphosphate + oxidized [electron-transfer flavoprotein] + 3 H(+) [RHEA:11528]
Step 5 of 7: adenosylcobinamide-phosphate guanylyltransferase (EC 2.7.7.62); adenosylcobinamide kinase (EC 2.7.1.156). Genes: AWC16_12600 (A0A1X1YIP4)
  adenosylcob(III)inamide phosphate + GTP + H(+) = adenosylcob(III)inamide-GDP + diphosphate [RHEA:22712]
  adenosylcob(III)inamide + GTP = adenosylcob(III)inamide phosphate + GDP + H(+) [RHEA:15765]
  adenosylcob(III)inamide + ATP = adenosylcob(III)inamide phosphate + ADP + H(+) [RHEA:15769]
Step 7 of 7: adenosylcobinamide-GDP ribazoletransferase (EC 2.7.8.26). Genes: cobS (AWC16_08130, A0A1X1YMP9)
  alpha-ribazole + adenosylcob(III)inamide-GDP = adenosylcob(III)alamin + GMP + H(+) [RHEA:16049]
  alpha-ribazole 5'-phosphate + adenosylcob(III)inamide-GDP = adenosylcob(III)alamin 5'-phosphate + GMP + H(+) [RHEA:23560]

Not placed at a step:
Other members. Genes: AWC16_00635 (A0A1X1Y6Y6), cobQ (AWC16_00690, A0A1X1Y6Z7), cobD (AWC16_00660, A0A1X1Y755), AWC16_00630 (A0A1X1Y765), cobH (AWC16_00620, A0A1X1Y784), AWC16_00625 (A0A1X1Y7A3), AWC16_00685 (A0A1X1Y7B1)
